N-acetylmuramate degradation in Kitasatospora xanthocidica

Class: Amino-sugar metabolism. Proteins placed by automatic annotation (unreviewed entries).

Member: N-acetylmuramic acid 6-phosphate etherase (EC 4.2.1.126). Genes: murQ (DR950_08400, A0A372ZRI6)
  N-acetyl-D-muramate 6-phosphate + H2O = N-acetyl-D-glucosamine 6-phosphate + (R)-lactate [RHEA:26410]
